A KEGG organism pathway
Organism: Bartonella henselae Houston-1 (Prokaryotes > Bacteria > Alphaproteobacteria > Bartonella)
Derived from the reference map by orthology, which does not show that the pathway is active here.

[Reactions]
  L-Histidine => Urocanate. L-Histidine <=> Urocanate + Ammonia (R01168, EC 4.3.1.3). Catalysed by histidine ammonia-lyase: hutH (BH06500).
  Imidazole-4-acetaldehyde => Imidazole-4-acetate. Imidazole-4-acetaldehyde + NAD+ + H2O <=> Imidazole-4-acetate + NADH + H+ (R04065, EC 1.2.1.3). Catalysed by aldehyde dehydrogenase (NAD+): aldA (BH03830).

The pathway described above: Histidine metabolism - Bartonella henselae Houston-1
KEGG pathway bhe00340
Class: Metabolism > Amino acid metabolism
